A KEGG organism pathway
Organism: Martelella mediterranea (Prokaryotes > Bacteria > Alphaproteobacteria > Martelella)
Projected from a reference pathway through KEGG orthologs, so not all of it need apply to this organism.

Genes:
* dnaQ (Mame_00755): DNA polymerase III subunit epsilon [K02342; EC 2.7.7.7]
* dnaE1 (Mame_02686): DNA polymerase III subunit alpha [K02337; EC 2.7.7.7]
* dnaX_1 (Mame_01482): DNA polymerase III subunit tau [K02343; EC 2.7.7.7]
* dnaX_2 (Mame_02924): DNA polymerase III subunit tau [K02341; EC 2.7.7.7]
* Mame_00742: DNA polymerase III subunit delta [K02340; EC 2.7.7.7]
* Mame_03060: DNA polymerase III subunit chi [K02339; EC 2.7.7.7]
* dnaN (Mame_01465): DNA polymerase III subunit beta [K02338; EC 2.7.7.7]
* dnaC (Mame_02660): Replicative DNA helicase [K02314; EC 5.6.2.3]
* dnaG (Mame_03427): DNA primase [K02316; EC 2.7.7.101]
* ssb_1 (Mame_02981): Helix-destabilizing protein [K03111]
* ssb_2 (Mame_04887): Helix-destabilizing protein [K03111]
* rnhA (Mame_03381): Ribonuclease HI [K03469; EC 3.1.26.4]
* rnhB (Mame_02155): Ribonuclease HII [K03470; EC 3.1.26.4]
* polA (Mame_00256): DNA polymerase I [K02335; EC 2.7.7.7]
* ligA (Mame_02487): DNA ligase [K01972; EC 6.5.1.2]

Name of this pathway: DNA replication - Martelella mediterranea
KEGG pathway mmed03030
Class: Genetic Information Processing > Replication and repair

A complex network of interacting proteins and enzymes is required for DNA replication. Generally, DNA replication follows a multistep enzymatic pathway. At the DNA replication fork, a DNA helicase (DnaB or MCM complex) precedes the DNA synthetic machinery and unwinds the duplex parental DNA in cooperation with the SSB or RPA. On the leading strand, replication occurs continuously in a 5 to 3 direction, whereas on the lagging strand, DNA replication occurs discontinuously by synthesis and joining of short Okazaki fragments. In prokaryotes, the leading strand replication apparatus consists of a DNA polymerase (pol III core), a sliding clamp (beta), and a clamp loader (gamma delta complex). The DNA primase (DnaG) is needed to form RNA primers. Normally, during replication of the lagging-strand DNA template, an RNA primer is removed either by an RNase H or by the 5 to 3 exonuclease activity of DNA pol I, and the DNA ligase joins the Okazaki fragments. In eukaryotes, three DNA polymerases (alpha, delta, and epsilon) have been identified. DNA primase forms a permanent complex with DNA polymerase alpha. PCNA and RFC function as a clamp and a clamp loader. FEN 1 and RNase H1 remove the RNA from the Okazaki fragments and DNA ligase I joins the DNA.
